Organism: Elaeis guineensis
Source: MapMan bin assignment (PLAZA 5.0)

Genes assigned to this bin (2):
- p5.00_sc00338_p0005
- p5.00_sc00312_p0004

MapMan bin: Cell cycle organisation > germline development > male germ cell division > regulatory factor (DUO3)
Identifier: 13.7.1.3
Parent bin: Cell cycle organisation > germline development > male germ cell division
